Dioxin degradation in Acinetobacter sp. (strain JCM 1667 / KCTC 23045 / DR1)
Subsystem of Path2Models BMID000000141818, a genome-scale metabolic model of Acinetobacter sp. (strain JCM 1667 / KCTC 23045 / DR1). It holds 6 reactions and 6 genes.
The model assigns no subsystems; reactions are grouped by the KEGG pathway of their KEGG reaction, so a group may be only a fragment of its pathway. Arrows are two-way because the pipeline did not curate directions.

1. biphenyl,NADH2:oxygen oxidoreductase (2,3-hydroxylating) (MNXR6788_i), EC 1.14.12.18
   H(+) + NADH(2-) + biphenyl + dioxygen <-> (1S,2R)-3-phenylcyclohexa-3,5-diene-1,2-diol + NAD(+)  (intracellular)
   Genes: AOLE_RS06265 [AOLE_06115] or AOLE_RS14570 [AOLE_14590] or AOLE_RS14595 [AOLE_14615]

2. biphenyl,NADH:oxygen oxidoreductase (2,3-hydroxylating) (MNXR15995_i), EC 1.14.12.18
   H(+) + biphenyl + dioxygen + NADPH <-> (1S,2R)-3-phenylcyclohexa-3,5-diene-1,2-diol + NADP(+)  (intracellular)
   Genes: AOLE_RS06265 [AOLE_06115] or AOLE_RS14570 [AOLE_14590] or AOLE_RS14595 [AOLE_14615]

3. R05262 (MNXR15994_i), EC 1.14.12.18
   H(+) + dioxygen + NADPH + 4-chlorobiphenyl <-> NADP(+) + (1S,2R)-3-(4-chlorophenyl)cyclohexa-3,5-diene-1,2-diol  (intracellular)
   Genes: AOLE_RS06265 [AOLE_06115] or AOLE_RS14570 [AOLE_14590] or AOLE_RS14595 [AOLE_14615]

4. biphenyl,NADH:oxygen oxidoreductase (2,3-hydroxylating) (MNXR15993_i), EC 1.14.12.18
   H(+) + NADH(2-) + dioxygen + 4-chlorobiphenyl <-> (1S,2R)-3-(4-chlorophenyl)cyclohexa-3,5-diene-1,2-diol + NAD(+)  (intracellular)
   Genes: AOLE_RS06265 [AOLE_06115] or AOLE_RS14570 [AOLE_14590] or AOLE_RS14595 [AOLE_14615]

5. salicylate,NADH:oxygen oxidoreductase (1-hydroxylating, decarboxylating) (MNXR7212_i), EC 1.14.13.1
   2 H(+) + NADH(2-) + salicylate + dioxygen <-> CO(2) + catechol + H2O + NAD(+)  (intracellular)
   Genes: salA [AOLE_06150] or AOLE_RS09190 [AOLE_09105]

6. R03966 (MNXR59574_i), EC 5.3.2.-, 5.3.2.6
   (3E)-2-oxohex-3-enedioate <-> (3E)-2-oxohex-3-enedioate  (intracellular)
   Genes: AOLE_RS07130 [AOLE_06990]

Genes: AOLE_RS07130, AOLE_RS06265, AOLE_RS14570, AOLE_RS14595, salA, AOLE_RS09190